Organism: Triticum aestivum
Source: MapMan bin assignment (PLAZA 5.0)

Genes assigned to this bin (3):
- LOC123135446 (mitochondrial inner membrane protease subunit 1)
- LOC123129972 (mitochondrial inner membrane protease subunit 1)
- LOC123143039 (mitochondrial inner membrane protease subunit 1)

MapMan bin: Protein modification > targeting peptide maturation > mitochondrion > IMP inner mitochondrial membrane signal peptidase heterodimer > component IMP1
Identifier: 18.11.2.1.1
Parent bin: Protein modification > targeting peptide maturation > mitochondrion > IMP inner mitochondrial membrane signal peptidase heterodimer
